Phytoene biosynthesis in Mycobacterium vicinigordonae

Class: Carotenoid biosynthesis. Proteins placed by automatic annotation (unreviewed entries).

Other members. Genes: H0P51_09185 (A0A7D6IAV3)
